Organism: Phascolarctobacterium succinatutens YIT 12067
Category: Metabolite Pathway / Metabolic
Propagated by homology from SMP0002100

Description:
Trehalose is a disaccharide made of two glucose molecules that can be used as a store of energy, as well as water retention and protection from freezing at low temperatures. In this pathway, glucose-6-phosphate from the galactose metabolism pathway combines with uridine diphosphate glucose to form alpha,alpha-trehalose 6-phosphate, as well as uridine 5’-diphosphate and a hydrogen ion as byroducts in a reaction catalyzed by alpha,alpha-trehalose-phosphate synthase [UDP-forming]. Following this, alpha,alpha-trehalose 6-phosphate is converted to alpha,alpha-trehalose following the hydrolytic cleavage of its phosphate group by trehalose-phosphate phosphatase. Alpha,alpha-trehalose can then function as energy stores until it is broken down as a part of the trehalose degradation pathway when needed.

Proteins:
Lipopolysaccharide heptosyltransferase 1

Genes in the diagram:
rfaF, HMPREF9443_00587

Compounds and other labels in the diagram:
Glucose 6-phosphate; Hydrogen Ion; Magnesium; Phosphate; Protein; Trehalose; Uridine 5'-diphosphate; Uridine diphosphate glucose; Water; α,α-trehalose; α,α-Trehalose 6-phosphate

Pathway: Trehalose Biosynthesis I (SMP0497254)